Organism: Craterilacuibacter sinensis. Proteins placed by automatic annotation (unreviewed entries).

Sub-pathway: (S)-allantoin from urate
Step 3 of 3: 2-oxo-4-hydroxy-4-carboxy-5-ureidoimidazoline decarboxylase (EC 4.1.1.97). Genes: uraD (GQF02_08845, A0A845BPH8)
  5-hydroxy-2-oxo-4-ureido-2,5-dihydro-1H-imidazole-5-carboxylate + H(+) = (S)-allantoin + CO2 [RHEA:26301]

Pathway: urate degradation (purine metabolism) in Craterilacuibacter sinensis.
